Gluconeogenesis in Rhodohalobacter barkolensis

Class: Carbohydrate biosynthesis. Proteins placed by automatic annotation (unreviewed entries).

Member: glucose-6-phosphate isomerase (EC 5.3.1.9). Genes: pgi (CWD77_04475, A0A2N0VKJ9)
  alpha-D-glucose 6-phosphate = beta-D-fructose 6-phosphate [RHEA:11816]
Member: triose-phosphate isomerase (EC 5.3.1.1). Genes: tpiA (CWD77_03315, A0A2N0VK03)
  D-glyceraldehyde 3-phosphate = dihydroxyacetone phosphate [RHEA:18585]
Member: phosphoenolpyruvate carboxykinase (ATP) (EC 4.1.1.49). Genes: pckA (CWD77_13780, A0A2N0VE67), pckA (CWD77_03535, A0A2N0VK43)
  oxaloacetate + ATP = phosphoenolpyruvate + ADP + CO2 [RHEA:18617]
